Gut microbiome atlas model msp_0240: Thiamine metabolism
Organism: unclassified Oscillospiraceae (metagenomic species pangenome msp_0240)
11 reactions.
The model file names no subsystems; reactions are grouped by the subsystem or pathway that their identifiers have in BiGG, VMH, KEGG or MetaCyc, so a group may be only a fragment of its pathway.

reaction | equation | compartment | EC | gene rule | PMID
1-Deoxy-D-xylulose-5-phosphate pyruvate-lyase (carboxylating) | Pyruvate + H+ + Glyceraldehyde3-phosphate -> CO2 + 1-deoxy-D-xylulose5-phosphate | cytosol | 2.2.1.7 | - | -
L-cysteine:[ThiI] sulfurtransferase | L-Cysteine + C15811 <-> L-Alanine + C15812 | cytosol | 2.8.1.7 | - | -
Thiamin diphosphate phosphohydrolase | H2O + TPP -> Phosphate + H+ + Thiamine phosphate | cytosol | 3.6.1.15 | - | -
ATP:thiamin-phosphate phosphotransferase | ATP + Thiamine phosphate <-> ADP + TPP | cytosol | 2.7.4.16 | - | -
ATP:thiamin pyrophosphotransferase | ATP + TPP <-> ADP + Thiamin triphosphate | cytosol | 2.7.4.15, 2.7.6.2 | - | -
thiamin phosphatase, extracellular | H2O + Thiamine phosphate -> Phosphate + H+ + Thiamin | cytosol | 3.1.3.-, 3.1.3.2 | - | -
ATP:thiamin pyrophosphotransferase | ATP + Thiamin -> AMP + TPP | cytosol | 2.7.6.2 | - | -
Thiamin hydrolase | H2O + Thiamin -> H+ + Toxopyrimidine + 4-Methyl-5--2-hydroxyethyl-thiazole | cytosol | 3.5.99.2 | - | -
ATP:4-amino-5-hydroxymethyl-2-methylpyrimidine 5-phosphotransferase | ATP + Toxopyrimidine -> ADP + 4-Amino-5-phosphomethyl-2-methylpyrimidine | cytosol | 2.7.1.49 | - | -
ATP:4-amino-2-methyl-5-phosphomethylpyrimidine phosphotransferase | ATP + 4-Amino-5-phosphomethyl-2-methylpyrimidine <-> ADP + 4-Amino-2-methyl-5-diphosphomethylpyrimidine | cytosol | 2.7.4.7 | - | -
2-Methyl-4-amino-5-hydroxymethylpyrimidine-diphosphate:4-methyl-5- | H+ + 4-Methyl-5--2-phosphoethyl-thiazole + 4-Amino-2-methyl-5-diphosphomethylpyrimidine <-> PPi + Thiamine phosphate | cytosol | 2.5.1.3 | - | -